Organism: Canis lupus familiaris

Ligands in cell-cell communication lists:
CD99: listed by ConnectomeDB2025; inferred from the human pair; PMID 18234675
CLEC4G: listed by ConnectomeDB2025; inferred from the human pair; PMID 24935926
COLEC12: listed by ConnectomeDB2025; inferred from the human pair; PMID 22396535
NPDC1: listed by ConnectomeDB2025; inferred from the human pair; PMID 22396535
PIANP: listed by ConnectomeDB2025; inferred from the human pair; PMID 21241660

Receptor: PILRA